A KEGG organism pathway
Organism: Halobacteroides halobius (Prokaryotes > Bacteria > Clostridia > Halobacteroides)
Genes are placed on KEGG's reference pathway by orthology. The organism may not use every step.
Only part of this genome's gene assignments is listed here.

Interactions and regulation (reference wiring, genes placed by orthology)
Key: -> activation, -| inhibition, => induced expression, =| repressed expression, --- binding, -+- dissociation, ..> indirect effect, -/- lost interaction, ... state change.
Orthophosphate is linked to Halha_0842 [pstB] (relation type not given)
L-Glutamine is linked to the complex of Halha_2233 [glnQ] + Halha_2234 [glnP] + Halha_2235 [glnH] (relation type not given)
Spermidine/Putrescine is linked to Halha_1180 [potA] (relation type not given)
Fe3+ is linked to Halha_0807 [afuC] (relation type not given)
Lipopolysaccharide is linked to the complex of Halha_2412 [lptB] + Halha_2434 [lptG] (relation type not given)
Maltose/Maltodextrin is linked to Halha_0119 [msmX] (relation type not given)
Betaine/Choline/L-Proline is linked to Halha_2053 [proV] (relation type not given)
Galactose oligosaccharide/Cyclomaltodextrin/Maltodextrin is linked to the complex of Halha_0119 [msmX] + Halha_0075 [cycB] (relation type not given)
Melibiose/Raffinose/Isomaltotriose is linked to Halha_0119 [msmX] (relation type not given)
Lactose/L-Arabinose is linked to the complex of Halha_1326 [lacF] + Halha_1325 [lacE] (relation type not given)
Mannitol/D-Sorbitol is linked to Halha_0119 [msmX] (relation type not given)
D-Methionine is linked to the complex of Halha_2316 [metI] + Halha_2315 [metQ] (relation type not given)
Sucrose/Maltose/alpha,alpha-Trehalose is linked to Halha_0119 [msmX] (relation type not given)
alpha,alpha-Trehalose/Maltose is linked to Halha_1548 [thuE] (relation type not given)
Cellobiose is linked to the complex of Halha_0119 [msmX] + Halha_0256 [cebG] (relation type not given)
alpha-1,5-L-Arabinobiose/alpha-1,5-L-Arabinotriose/alpha-1,5-L-Arabinotetraose is linked to Halha_0119 [msmX] (relation type not given)
Chitobiose is linked to Halha_0119 [msmX] (relation type not given)
D-Glucose/D-Mannose is linked to the complex of Halha_0119 [msmX] + Halha_1323 [gtsC] + Halha_1321 [gtsA] (relation type not given)
Zinc cation is linked to Halha_1633 [znuC] (relation type not given)
AI-2/D-Ribose/D-Xylose is linked to the complex of Halha_2511 [rbsA] + Halha_2512 [rbsB] (relation type not given)
Cobalt ion is linked to the complex of Halha_1756 [cbiM] + Halha_1753 [cbiO] (relation type not given)
Nickel is linked to the complex of Halha_1756 [cbiM] + Halha_1753 [cbiO] (relation type not given)

Genes
Halha_2053: glycine betaine/L-proline transport ATP binding subunit [K02000; EC 7.6.2.9]
Halha_1753: ABC-type cobalt transport system, ATPase component [K02006]
Halha_1756: ABC-type Co2+ transport system, permease component [K02007]
Halha_0807: ABC-type spermidine/putrescine transport system, ATPase component [K02010; EC 7.2.2.7]
Halha_0842: phosphate ABC transporter, ATP-binding protein [K02036; EC 7.3.2.1]
Halha_2316: ABC-type metal ion transport system, permease component [K02072]
Halha_2315: ABC-type metal ion transport system, periplasmic component/surface antigen [K02073]
Halha_2412: ABC-type (unclassified) transport system, ATPase component [K06861; EC 7.5.2.5]
Halha_1633: ATPase component of Mn/Zn ABC-type transporter [K09817; EC 7.2.2.20]
Halha_2235: periplasmic component of amino acid ABC-type transporter/signal transduction system [K10036]
Halha_2234: ectoine/hydroxyectoine ABC transporter, permease protein EhuC [K10037]
Halha_2233: ABC-type polar amino acid transport system, ATPase component [K10038; EC 7.4.2.1]
Halha_0119: ATPase component of ABC-type sugar transporter [K10112; EC 7.5.2.-]
Halha_1325: ABC-type sugar transport system, periplasmic component [K10188]
Halha_1326: permease component of ABC-type sugar transporter [K10189]
Halha_1548: ABC-type sugar transport system, periplasmic component [K10236]
Halha_0256: ABC-type sugar transport system, permease component [K10242]
Halha_2512: ABC-type sugar transport system, periplasmic component [K10439]
Halha_2511: ABC-type sugar transport system, ATPase component [K10441; EC 7.5.2.7]
Halha_1180: ABC-type spermidine/putrescine transport system, ATPase component [K11072; EC 7.6.2.11]
Halha_2422: ABC-type multidrug transport system, ATPase and permease component [K11085; EC 7.5.2.6]
Halha_2434: putative permease [K11720]
Halha_0075: maltose-binding periplasmic protein [K15770]
Halha_1321: ABC-type sugar transport system, periplasmic component [K17315]
Halha_1323: ABC-type sugar transport system, permease component [K17317]
Halha_1929: ABC-type bacteriocin transporter [K20344]

Name of this pathway: ABC transporters - Halobacteroides halobius
KEGG pathway hhl02010
Class: Environmental Information Processing > Membrane transport
